Organism: Helianthus annuus
Source: MapMan bin assignment (PLAZA 5.0)

TRAPP-I complex (13):
HanXRQChr09g0274941 HanXRQChr10g0301731 HanXRQChr12g0382401 HanXRQChr14g0432401 HanXRQChr13g0392411 HanXRQChr02g0054141 HanXRQChr14g0442561 HanXRQChr16g0500531 HanXRQChr01g0001761 HanXRQChr03g0072361 HanXRQChr15g0473271 HanXRQChr01g0011571 HanXRQChr05g0144301

MapMan bin: Vesicle trafficking > ER export trafficking > vesicle tethering
Identifier: 22.1.3
Parent bin: Vesicle trafficking > ER export trafficking
Child terms with annotated genes: Vesicle trafficking > ER export trafficking > vesicle tethering > TRAPP-I tethering complex (13)
